Organism: Avicennia marina
Source: MapMan bin assignment (PLAZA 5.0)

Factor (1):
MSTRG.10708

Factor (1):
MSTRG.11079

Factor (1):
MSTRG.12369

Type-I factor (2):
MSTRG.1965 MSTRG.7485

Factor (2):
MSTRG.10382, MSTRG.26138

Helicase (2):
MSTRG.12266, MSTRG.14108

Factor (1):
MSTRG.14895

Factor (1):
MSTRG.21190

Factor (1):
MSTRG.28037

Factor (2):
MSTRG.15153, MSTRG.20782

Factor (1):
MSTRG.20942

MapMan bin: RNA processing > organelle machinery > pre-mRNA splicing > mitochondrial RNA splicing > group-II intron splicing
Identifier: 16.11.4.2.1
Parent bin: RNA processing > organelle machinery > pre-mRNA splicing > mitochondrial RNA splicing
Child terms with annotated genes: RNA processing > organelle machinery > pre-mRNA splicing > mitochondrial RNA splicing > group-II intron splicing > splicing factor (MISF26) (1); RNA processing > organelle machinery > pre-mRNA splicing > mitochondrial RNA splicing > group-II intron splicing > splicing factor (MISF68) (1); RNA processing > organelle machinery > pre-mRNA splicing > mitochondrial RNA splicing > group-II intron splicing > splicing factor (MISF74) (1); RNA processing > organelle machinery > pre-mRNA splicing > mitochondrial RNA splicing > group-II intron splicing > type-I splicing factor (nMAT1/2) (2); RNA processing > organelle machinery > pre-mRNA splicing > mitochondrial RNA splicing > group-II intron splicing > type-II splicing factor (nMAT3/4) (2); RNA processing > organelle machinery > pre-mRNA splicing > mitochondrial RNA splicing > group-II intron splicing > RNA helicase (PMH) (2); RNA processing > organelle machinery > pre-mRNA splicing > mitochondrial RNA splicing > group-II intron splicing > splicing factor (mTERF) (1); RNA processing > organelle machinery > pre-mRNA splicing > mitochondrial RNA splicing > group-II intron splicing > trans-splicing factor (OTP43) (1); RNA processing > organelle machinery > pre-mRNA splicing > mitochondrial RNA splicing > group-II intron splicing > splicing factor (WTF9) (1); RNA processing > organelle machinery > pre-mRNA splicing > mitochondrial RNA splicing > group-II intron splicing > splicing factor (mCSF) (2); RNA processing > organelle machinery > pre-mRNA splicing > mitochondrial RNA splicing > group-II intron splicing > splicing factor (mPTH) (1)
